Rhizobium leguminosarum bv. trifolii RCAM1365
=============================================

Carbohydrate-active enzymes of this genome, by CAZy family (locus or protein name [GenBank protein]).
Taxonomy ID: 386
Lineage: cellular organisms; Bacteria; Pseudomonadati; Pseudomonadota; Alphaproteobacteria; Hyphomicrobiales; Rhizobiaceae; Rhizobium/Agrobacterium group; Rhizobium; Rhizobium leguminosarum
Glycoside Hydrolases (GH) in 82 proteins; GlycosylTransferases (GT) in 64 proteins; Carbohydrate Esterases (CE) in 4 proteins; Carbohydrate-Binding Modules (CBM) in 8 proteins

GH1 (1): HB775_00440 [QND12517.1]
GH2 (4): HB775_08135 [QND13857.1]; HB775_22310 [QND16317.1]; HB775_00010 [QND12439.1]; HB775_19025 [QND15743.1]
GH3 (5): HB775_27960 [QND17524.1]; HB775_24985 [QND17002.1]; HB775_29415 [QND17833.1]; HB775_11470 (NagZ) [QND14421.1]; HB775_22835 [QND16411.1]
GH4 (3): HB775_30040 [QND17946.1]; HB775_27525 [QND17446.1]; HB775_30065 [QND17950.1]
GH5 (2): HB775_15180 [QND15082.1]; HB775_20310 [QND15965.1]
GH8 (1): HB775_13110 [QND14706.1]
GH10 (1): HB775_02960 [QND12948.1]
GH12 (1): HB775_31215 [QND18350.1]
GH13 (5): HB775_17805 [QND15530.1]; HB775_26425 (TreS) [QND17249.1]; HB775_09230 [QND14035.1]; HB775_03475 [QND13038.1]; HB775_30630 (TreY) [QND18050.1]
GH15 (1): HB775_06955 [QND13649.1]
GH19 (1): HB775_14285 [QND14922.1]
GH20 (2): HB775_29015 [QND17764.1]; HB775_00140 [QND12463.1]
GH23 (4): HB775_11665 [QND14451.1]; HB775_13905 [QND14854.1]; HB775_04935 [QND13296.1]; HB775_32105 [QND18290.1]
GH24 (3): HB775_05790 [QND16683.1]; HB775_15340 [QND15108.1]; HB775_28635 [QND17644.1]
GH25 (3): HB775_09330 [QND14052.1]; HB775_13675 [QND14810.1]; HB775_04890 [QND13288.1]
GH26 (2): HB775_18780 [QND16815.1]; HB775_21150 [QND16113.1]
GH28 (1): HB775_26315 [QND17230.1]
GH29 (2): HB775_26265 [QND17222.1]; HB775_34230 [QND18681.1]
GH32 (1): HB775_25795 [QND17139.1]
GH33 (1): HB775_33125 [QND18473.1]
GH38 (1): HB775_28010 [QND17532.1]
GH39 (2): HB775_23195 [QND16476.1]; HB775_34270 [QND18687.1]
GH42 (2): HB775_02095 [QND12802.1]; HB775_06260 [QND13523.1]
GH43+CBM91 (1): HB775_08155 [QND13860.1]
GH51 (1): HB775_29890 [QND17919.1]
GH77 (1): HB775_26475 (MalQ) [QND17259.1]
GH78 (1): HB775_34160 [QND18669.1]
GH88 (1): HB775_26195 [QND17212.1]
GH94 (1): HB775_28950 [QND17751.1]
GH102 (1): HB775_21505 [QND16169.1]
GH103 (3): HB775_20860 [QND16064.1]; HB775_21690 [QND16202.1]; HB775_00985 [QND12615.1]
GH105 (1): HB775_26310 [QND17229.1]
GH106 (1): HB775_24945 [QND16994.1]
GH127 (2): HB775_23415 [QND16511.1]; HB775_34190 [QND18675.1]
GH144 (1): HB775_22370 [QND16328.1]
GH151 (1): HB775_25180 [QND17032.1]
GH154 (1): HB775_26175 [QND17208.1]
GHnc (7): HB775_02125 [QND12808.1]; HB775_17915 [QND15552.1]; HB775_06635 [QND13592.1]; HB775_10065 [QND14181.1]; HB775_18630 [QND15679.1]; HB775_06630 [QND13591.1]; HB775_02885 [QND12934.1]
GHnc+GH13 (1): HB775_26420 [QND17248.1]
GT1 (4): HB775_02905 (fragment) [QND12938.1]; HB775_02910 (fragment) [QND12939.1]; HB775_30490 [QND18026.1]; HB775_30500 [QND18027.1]
GT2 (19): HB775_13210 [QND14725.1]; HB775_15190 [QND15084.1]; HB775_02915 [QND12940.1]; HB775_02920 [QND12941.1]; HB775_18775 [QND15700.1]; HB775_13215 [QND14726.1]; HB775_05500 [QND13395.1]; HB775_21160 [QND16115.1]; HB775_13120 (BcsA) [QND14708.1]; HB775_17575 [QND15488.1]; HB775_02925 [QND12942.1]; HB775_20125 [QND15932.1]; HB775_14075 [QND14884.1]; HB775_15215 [QND16765.1]; HB775_17585 [QND15490.1]; HB775_31730 (NodC) [QND18234.1]; HB775_34085 [QND18655.1]; HB775_32975 [QND18450.1]; HB775_33015 [QND18457.1]
GT4 (14): HB775_15210 [QND15088.1]; HB775_03425 [QND13028.1]; HB775_04115 [QND13157.1]; HB775_17505 [QND16802.1]; HB775_22325 [QND16320.1]; HB775_01990 [QND12785.1]; HB775_17480 [QND15471.1]; HB775_18265 [QND15616.1]; HB775_22315 [QND16318.1]; HB775_01985 [QND12784.1]; HB775_02955 [QND12947.1]; HB775_13025 [QND14691.1]; HB775_33025 [QND18458.1]; HB775_30370 [QND18006.1]
GT8 (3): HB775_01945 [QND12778.1]; HB775_04025 [QND13141.1]; HB775_01545 [QND12717.1]
GT19 (1): HB775_10890 (LpxB) [QND14323.1]
GT20 (1): HB775_19045 (OtsA) [QND15747.1]
GT25 (1): HB775_15825 (fragment) [QND15186.1]
GT26 (2): HB775_17840 [QND15537.1]; HB775_32995 [QND18454.1]
GT28 (1): HB775_05000 (MurG) [QND13308.1]
GT30 (1): HB775_17140 [QND15416.1]
GT35 (1): HB775_00730 [QND12570.1]
GT51 (5): HB775_14460 [QND14950.1]; HB775_12575 [QND14611.1]; HB775_20735 [QND16041.1]; HB775_22130 (MtgA) [QND16285.1]; HB775_30625 (PbpC) [QND18049.1]
GT83 (3): HB775_14080 [QND14885.1]; HB775_14070 [QND16756.1]; HB775_14085 [QND14886.1]
GT84+GH189+GH94 (1): HB775_22045 [QND16268.1]
GT102 (1): HB775_13235 [QND14730.1]
GT119 (1): HB775_04995 (FtsW) [QND13307.1]
GT121 (1): HB775_33365 [QND18514.1]
GTnc (4): HB775_01965 [QND16640.1]; HB775_16990 [QND15390.1]; HB775_01940 [QND12777.1]; HB775_17550 [QND15483.1]
CE4 (2): HB775_13510 [QND14782.1]; HB775_31735 (NodB) [QND18235.1]
CE9 (1): HB775_22265 (NagA) [QND16309.1]
CE11 (1): HB775_05050 [QND13316.1]
CBM48+GH13 (5): HB775_26430 (GlgB) [QND17250.1]; HB775_00725 (GlgB) [QND12569.1]; HB775_26470 (TreZ) [QND17258.1]; HB775_29835 (GlgX) [QND17909.1]; HB775_00705 (GlgX) [QND12566.1]
CBM50 (1): HB775_13730 [QND14821.1]
CBM50+CBM50 (1): HB775_11425 [QND14412.1]